KBase model GCF_000725365.1: Glycolysis / Gluconeogenesis
Organism: Terribacillus saccharophilus
21 reactions and 33 genes.
The model file names no subsystems; reactions are grouped by the subsystem or pathway that their identifiers have in BiGG, VMH, KEGG or MetaCyc, so a group may be only a fragment of its pathway.

1. ATP:oxaloacetate carboxy-lyase (transphosphorylating;phosphoenolpyruvate-forming), EC 4.1.1.49
   ATP + Oxaloacetate -> ADP + CO2 + Phosphoenolpyruvate  (cytosol)
   Genes: pckA [GZ22_RS16920]
   KEGG R00341

2. ATP:pyruvate 2-O-phosphotransferase, EC 2.7.1.40
   ATP + Pyruvate <-> ADP + Phosphoenolpyruvate + H+  (cytosol)
   Genes: pyk [GZ22_RS10420]
   KEGG R00200

3. 2-phospho-D-glycerate hydro-lyase (phosphoenolpyruvate-forming), EC 4.2.1.11
   2-Phospho-D-glycerate <-> H2O + Phosphoenolpyruvate  (cytosol)
   Genes: eno [GZ22_RS16230]
   KEGG R00658

4. Salicin 6-phosphate glucohydrolase, EC 3.2.1.86
   H2O + Salicin-6P -> beta-D-Glucose 6-phosphate + Saligenin  (cytosol)
   Genes: bglA [GZ22_RS03140] and GZ22_RS12555 and GZ22_RS13390 and GZ22_RS00810 and GZ22_RS02440 and GZ22_RS00645 and bglH [GZ22_RS15235] and GZ22_RS11615
   KEGG R05134

5. beta-D-Glucose 6-phosphate ketol-isomerase, EC 5.3.1.9
   beta-D-Glucose 6-phosphate <-> D-fructose-6-phosphate  (cytosol)
   Genes: GZ22_RS16825
   KEGG R03321

6. ATP:beta-D-glucose 6-phosphotransferase, EC 2.7.1.1, 2.7.1.2
   ATP + beta-D-Glucose <-> ADP + H+ + beta-D-Glucose 6-phosphate  (cytosol)
   Genes: GZ22_RS08810
   KEGG R01600

7. alpha-D-Glucose 6-phosphate ketol-isomerase, EC 5.1.3.15, 5.3.1.9
   D-glucose-6-phosphate <-> beta-D-Glucose 6-phosphate  (cytosol)
   Genes: GZ22_RS16825
   KEGG R02739

8. D-Glyceraldehyde-3-phosphate:NAD+ oxidoreductase(phosphorylating), EC 1.2.1.12, 1.2.1.59
   NAD + Phosphate + Glyceraldehyde3-phosphate <-> NADH + H+ + 1,3-Bisphospho-D-glycerate  (cytosol)
   Genes: GZ22_RS10360 and gap [GZ22_RS16210]
   KEGG R01061

9. ATP:3-phospho-D-glycerate 1-phosphotransferase, EC 2.7.2.3
   ATP + 3-Phosphoglycerate <-> ADP + 1,3-Bisphospho-D-glycerate  (cytosol)
   Genes: GZ22_RS16215
   KEGG R01512

10. (S)-Lactate:NAD+ oxidoreductase, EC 1.1.1.27
   NAD + L-Lactate <-> NADH + Pyruvate + H+  (cytosol)
   Genes: GZ22_RS00605 and GZ22_RS02070
   KEGG R00703

11. pyruvate:thiamin diphosphate acetaldehydetransferase (decarboxylating), EC 1.2.4.1, 2.2.1.6, 4.1.1.1
   Pyruvate + TPP + H+ -> CO2 + 2-Hydroxyethyl-ThPP  (cytosol)
   Genes: (ilvB [GZ22_RS05690] and ilvN [GZ22_RS05685]) or (pdhA [GZ22_RS05890] and GZ22_RS05895)
   KEGG R00014

12. 2-(alpha-Hydroxyethyl)thiamine diphosphate:lipoamide, EC 1.2.4.1
   Lipoamide + 2-Hydroxyethyl-ThPP <-> TPP + S-Acetyldihydrolipoamide  (cytosol)
   Genes: pdhA [GZ22_RS05890] and GZ22_RS05895
   KEGG R03270

13. acetyl-CoA:enzyme N6-(dihydrolipoyl)lysine S-acetyltransferase, EC 2.3.1.12
   Acetyl-CoA + Dihydrolipoamide <-> CoA + S-Acetyldihydrolipoamide  (cytosol)
   Genes: GZ22_RS05900
   KEGG R02569

14. D-glyceraldehyde-3-phosphate aldose-ketose-isomerase, EC 5.3.1.1
   Glyceraldehyde3-phosphate <-> Glycerone-phosphate  (cytosol)
   Genes: tpiA [GZ22_RS16220]
   KEGG R01015

15. Arbutin 6-phosphate glucohydrolase, EC 3.2.1.86
   H2O + Arbutin-6P -> Quinol + beta-D-Glucose 6-phosphate  (cytosol)
   Genes: bglA [GZ22_RS03140] and GZ22_RS12555 and GZ22_RS13390 and GZ22_RS00810 and GZ22_RS02440 and GZ22_RS00645 and bglH [GZ22_RS15235] and GZ22_RS11615
   KEGG R05133

16. 2-Phospho-D-glycerate 2,3-phosphomutase, EC 5.4.2.1, 5.4.2.11, 5.4.2.12
   2-Phospho-D-glycerate <-> 3-Phosphoglycerate  (cytosol)
   Genes: gpmI [GZ22_RS16225]
   KEGG R01518

17. Ethanol:NAD+ oxidoreductase, EC 1.1.1.1, 1.1.1.71
   NAD + Ethanol <-> NADH + H+ + Acetaldehyde  (cytosol)
   Genes: GZ22_RS01030 and GZ22_RS09730
   KEGG R00754

18. Acetaldehyde:NAD+ oxidoreductase, EC 1.2.1.3, 1.2.1.5
   H2O + NAD + Acetaldehyde -> NADH + Acetate + 2 H+  (cytosol)
   Genes: GZ22_RS00660 and GZ22_RS13675 and GZ22_RS04095
   KEGG R00710

19. Acetate:CoA ligase (AMP-forming), EC 6.2.1.1
   ATP + CoA + Acetate <-> PPi + AMP + Acetyl-CoA + H+  (cytosol)
   Genes: acsA [GZ22_RS11190] and acsA [GZ22_RS16175]
   KEGG R00235

20. D-glucose 1-epimerase, EC 5.1.3.3
   D-Glucose <-> beta-D-Glucose  (cytosol)
   Genes: GZ22_RS13290
   KEGG R01602

21. D-glyceraldehyde 3-phosphate:NADP+ oxidoreductase, EC 1.2.1.9
   H2O + NADP + Glyceraldehyde3-phosphate -> NADPH + 2 H+ + 3-Phosphoglycerate  (cytosol)
   Genes: GZ22_RS00625
   KEGG R01058